A KEGG organism pathway
Organism: Acidianus manzaensis (Prokaryotes > Archaea > Thermoproteota > Acidianus)
Derived from the reference map by orthology, which does not show that the pathway is active here.

[Reactions]
di-trans,poly-cis-Undecaprenyl diphosphate => di-trans,poly-cis-Undecaprenyl phosphate. di-trans,poly-cis-Undecaprenyl diphosphate + H2O <=> di-trans,poly-cis-Undecaprenyl phosphate + Orthophosphate (R05627, EC 3.6.1.27). Catalysed by undecaprenyl-diphosphatase: B6F84_09280.

This pathway is Teichoic acid biosynthesis - Acidianus manzaensis.
KEGG pathway aman00552
Class: Metabolism > Glycan biosynthesis and metabolism
